L-glutamine biosynthesis III

Organism: Malus domestica
Source: MdomesticaCyc enzyme list, placed on PMN pathways by enzyme name (computationally predicted pathway/genome database)

Steps:
1. pyruvate + phosphate + ATP <=> H+ + phosphoenolpyruvate + AMP + diphosphate (EC 2.7.9.1; PYRUVATEORTHOPHOSPHATE-DIKINASE-RXN)
   enzyme: pyruvate phosphate dikinase, encoded by MD13G1177400, MD13G1177500, MD16G1179300, MD16G1179400, MD16G1179500
2. phosphoenolpyruvate + hydrogen carbonate => phosphate + oxaloacetate (EC 4.1.1.31; PEPCARBOX-RXN)
   enzyme: phosphoenolpyruvate carboxylase, encoded by MD03G1242000, MD05G1042500, MD05G1227100, MD09G1237900, MD11G1261900, MD13G1049200, MD16G1050300, MD17G1230800
3. acetyl-CoA + H2O + oxaloacetate => citrate + coenzyme A + H+ (EC 2.3.3.3, 2.3.3.16, 2.3.3.1; CITSYN-RXN)
   enzyme: citrate synthase, encoded by MD02G1319300, MD09G1156400, MD12G1118200, MD17G1142900, MD00G1055300
4. citrate <=> cis-aconitate + H2O (EC 4.2.1.3; ACONITATEDEHYDR-RXN)
   enzyme: aconitase, encoded by MD02G1123700, MD03G1199800, MD03G1199900, MD09G1108800, MD15G1237700, MD17G1096700
5. cis-aconitate + H2O <=> D-threo-isocitrate (EC 4.2.1.3; ACONITATEHYDR-RXN)
   enzyme: aconitase, encoded by MD02G1123700, MD03G1199800, MD03G1199900, MD09G1108800, MD15G1237700, MD17G1096700
6. D-threo-isocitrate + NADP+ <=> 2-oxoglutarate + CO2 + NADPH (EC 1.1.1.42; ISOCITDEH-RXN)
   enzyme: isocitrate dehydrogenase, encoded by MD02G1119700, MD04G1096100, MD05G1133600, MD05G1241100, MD09G1029200, MD09G1276900, MD09G1277300, MD10G1138600, MD10G1219400, MD10G1219500, MD11G1266500, MD12G1116100, MD15G1233500, MD17G1031300, MD17G1203100, MD17G1270700
7. NAD+ + D-threo-isocitrate => 2-oxoglutarate + NADH + CO2 (EC 1.1.1.286, 1.1.1.41; ISOCITRATE-DEHYDROGENASE-NAD+-RXN)
   enzyme: isocitrate dehydrogenase, encoded by MD02G1119700, MD04G1096100, MD05G1133600, MD05G1241100, MD09G1029200, MD09G1276900, MD09G1277300, MD10G1138600, MD10G1219400, MD10G1219500, MD11G1266500, MD12G1116100, MD15G1233500, MD17G1031300, MD17G1203100, MD17G1270700
   follows step 5
8. 2-oxoglutarate + L-glutamine + 2 reduced ferredoxin [iron-sulfur] cluster + 2 H+ => 2 L-glutamate + 2 oxidized ferredoxin [iron-sulfur] cluster (EC 1.4.7.1; GLUTAMATE-SYNTHASE-FERREDOXIN-RXN)
   enzyme: glutamate dehydrogenase (ferredoxin), encoded by MD14G1087500
   follows step 6
9. ammonium + L-glutamate + ATP => H+ + L-glutamine + ADP + phosphate (EC 6.3.1.2; GLUTAMINESYN-RXN)
   enzyme: glutamine synthetase, encoded by MD09G1270600, MD13G1006600, MD13G1180400, MD14G1238700, MD16G1001400, MD16G1181300, MD17G1268700, MD00G1214800

Genes (49): MD13G1177400, MD13G1177500, MD16G1179300, MD16G1179400, MD16G1179500, MD03G1242000, MD05G1042500, MD05G1227100, MD09G1237900, MD11G1261900, MD13G1049200, MD16G1050300, MD17G1230800, MD02G1319300, MD09G1156400, MD12G1118200, MD17G1142900, MD00G1055300, MD02G1123700, MD03G1199800, MD03G1199900, MD09G1108800, MD15G1237700, MD17G1096700, MD02G1119700, MD04G1096100, MD05G1133600, MD05G1241100, MD09G1029200, MD09G1276900, MD09G1277300, MD10G1138600, MD10G1219400, MD10G1219500, MD11G1266500, MD12G1116100, MD15G1233500, MD17G1031300, MD17G1203100, MD17G1270700, MD14G1087500, MD09G1270600, MD13G1006600, MD13G1180400, MD14G1238700, MD16G1001400, MD16G1181300, MD17G1268700, MD00G1214800

Identifier: PWY-6549
Synonyms: L-glutamine biosynthesis (nitrogen remobilization from senescing leaves); glutamine biosynthesis (nitrogen remobilization from senescing leaves)
Pathway class: L-glutamine Biosynthesis
Linked pathways: pyruvate -> alanine degradation III
Evidence in the reference record: experimental
References: PMID 20202167

Summary (from the reference record of this pathway):
General Background In plants, the protein levels in seeds influence seed survival in natural settings and help determine the seeds' nutritional value and processing properties when they are grown for human and animal consumption. A large fraction of this protein content may be derived from the remobilization of nitrogen from proteins in senescing leaves [PMID 11244107, 16690166, 17244043]. This nitrogen can be transported in the form of amino acids, prinicipally glutamine, through the phloem. Improving the efficiency of this process could lead to the production of seed-based crops with higher protein levels [PMID 20202167]. One of the enzymes in this pathway, pyruvate, orthodiphosphate dikinase (PPDK), plays a prominent role in photosynthesis in C4 plants such as Zea mays (maize), yet it is also expressed in C3 plants, such as Arabidopsis thaliana col. This pathway may help to explain the physiological function of PPDK in C3 plants [PMID 20202167]. Interestingly, in all plant species studied to date, both a cytosolic and a chloroplastic isoform of the PPDK enzyme are generated from alternative promoters upstream of the same chromosomal locus. Over-expression of the cytosolic form of this enzyme in Arabidopsis during senescence can lead to an increase in seed weight and seed nitrogen content indicating that this form of the enzyme may be important for nitrogen remobilization [PMID 20202167]. About This Pathway Portions of this pathway likely occurs in several subcellular compartments, notably, the cytosol, mitochondria, and chloroplast. The pyruvate that initally feeds into this pathway may be derived from the deamination of some amino acids, such as threonine, glycine, serine, alanine, and cysteine. Starting with pyruvate, after the sequential activities of cytosolic PPDK and PEP carboxylase, the oxaloacetate (OAA) produced can flow into the TCA cycle in the mitochondria where it can be converted to citrate. The citrate may be metabolized in the mitochondria or the cytosol by aconitase. The subsequent transformation of isocitrate into 2-oxoglutarate can be catalyzed by NAD+-dependent isocitrate dehydrogenase in the mitochondria [PMID 16527867] or by NADP+-dependent isocitrate dehydrogenase in the cytosol [PMID 20199623, 20202167]. In the chloroplast, this 2-oxoglutarate carbon skeleton can then be transformed into a nitrogen-transporting amino acid by the activities of glutamate synthase and glutamine synthase. The resulting L-glutamine can then be exported to seeds through the phloem [PMID 20202167].
